Organism: Arachis hypogaea. Proteins placed by automatic annotation (unreviewed entries).

Sub-pathway: 2-dehydro-3-deoxy-D-gluconate from pectin
Step 1 of 5: pectinesterase (EC 3.1.1.11). Genes: Ahy_Scaffold6g108091 (A0A444WPB9), Ahy_Scaffold6g108239 (A0A444WPZ7), Ahy_Scaffold6g108244 (A0A444WQ00), Ahy_Scaffold6g108258 (A0A444WQ12), Ahy_B10g104411 (A0A444X5F0), Ahy_B10g105576 (A0A444X8D9), Ahy_B10g105458 (A0A444X8G1), Ahy_B10g106205 (A0A444XA15), Ahy_B10g106323 (A0A444XAH0), Ahy_B10g106317 (A0A444XAH5), Ahy_B10g106347 (A0A444XAJ3), Ahy_B09g094529 (A0A444XC27), Ahy_B09g096102 (A0A444XII7), Ahy_B09g096104 (A0A444XIJ6), Ahy_B09g096105 (A0A444XIJ9), Ahy_B09g096106 (A0A444XIK5), Ahy_B09g096419 (A0A444XKG5), Ahy_B08g090094 (A0A444XZJ8), Ahy_B06g080166 (A0A444YHC5), Ahy_B06g080572 (A0A444YII3), Ahy_B06g080571 (A0A444YIJ0), Ahy_B06g080590 (A0A444YIK7), Ahy_B06g080700 (A0A444YIZ0), Ahy_B06g080784 (A0A444YJ07), Ahy_B06g080990 (A0A444YJN0), Ahy_B06g080989 (A0A444YJS3), Ahy_B06g080987 (A0A444YJV8), Ahy_B06g081714 (A0A444YLT3), Ahy_B06g085215 (A0A444YTU8), Ahy_B05g074708 (A0A444YZL6), Ahy_B05g076774 (A0A444Z3Y1), Ahy_B05g079001 (A0A444Z8R8), Ahy_B04g068883 (A0A444ZAW9), Ahy_B04g070098 (A0A444ZER2), Ahy_B04g070235 (A0A444ZFN0), Ahy_B04g070236 (A0A444ZFN4), Ahy_B04g070241 (A0A444ZFQ3), Ahy_B04g070251 (A0A444ZFU9), Ahy_B04g071106 (A0A444ZK17), Ahy_B03g062213 (A0A444ZTI6), Ahy_B03g062563 (A0A444ZV06), Ahy_B03g063644 (A0A444ZY61), Ahy_B03g065179 (A0A445A0X5), Ahy_B03g065174 (A0A445A0Y0), Ahy_B03g065183 (A0A445A0Y3), Ahy_B03g065173 (A0A445A0Y6), Ahy_B03g065807 (A0A445A2F0), Ahy_B03g067367 (A0A445A6K9), Ahy_B02g057814 (A0A445AD05), Ahy_B02g057815 (A0A445AD75), Ahy_B01g052475 (A0A445APK4), Ahy_B01g052549 (A0A445APR9), Ahy_B01g055619 (A0A445AWN4), Ahy_A10g046950 (A0A445B101), Ahy_A10g046988 (A0A445B150), Ahy_A10g047615 (A0A445B341), Ahy_A10g047705 (A0A445B372), Ahy_A10g048477 (A0A445B5A6), Ahy_A09g044750 (A0A445BKN7), Ahy_A09g044751 (A0A445BKP5), Ahy_A09g045158 (A0A445BLP5), Ahy_A09g045156 (A0A445BLP8), Ahy_A09g045165 (A0A445BLQ2), Ahy_A09g045159 (A0A445BLQ3), Ahy_A09g045163 (A0A445BLR0), Ahy_A09g045160 (A0A445BLR4), Ahy_A09g045217 (A0A445BLV5), Ahy_A08g038011 (A0A445BSD5), Ahy_A08g040500 (A0A445BZG5), Ahy_A07g034094 (A0A445CB12), Ahy_A06g026664 (A0A445CLA5), Ahy_A06g027058 (A0A445CMJ5), Ahy_A06g027064 (A0A445CMK2), Ahy_A06g027132 (A0A445CMR6), Ahy_A06g027192 (A0A445CMW0), Ahy_A06g027354 (A0A445CND7), Ahy_A06g030099 (A0A445CV80), Ahy_A05g021732 (A0A445CY43), Ahy_A05g022101 (A0A445CZN4), Ahy_A05g023295 (A0A445D2X3), Ahy_A05g024568 (A0A445D610), Ahy_A05g025042 (A0A445D7V0), Ahy_A04g018741 (A0A445DEI9), Ahy_A04g019035 (A0A445DF58), Ahy_A03g010556 (A0A445DMP7), Ahy_A03g010896 (A0A445DNW6), Ahy_A03g012114 (A0A445DSJ9), Ahy_A03g013609 (A0A445DVS1), Ahy_A03g013621 (A0A445DVV0), Ahy_A03g014223 (A0A445DXI5), Ahy_A03g014509 (A0A445DXZ1), Ahy_A03g015911 (A0A445E1T7), Ahy_A02g004998 (A0A445E5E3), Ahy_A02g005006 (A0A445E5G0), Ahy_A02g005005 (A0A445E5N5), Ahy_A02g005433 (A0A445E6N5), Ahy_A02g005444 (A0A445E6P4), Ahy_A02g005443 (A0A445E765), Ahy_A02g005882 (A0A445E804), Ahy_A02g005877 (A0A445E872), Ahy_A02g005883 (A0A445E8A0), Ahy_A02g006363 (A0A445E9G0), Ahy_A02g006365 (A0A445E9G9), Ahy_A02g006381 (A0A445E9L7), Ahy_A02g006380 (A0A445EA30), Ahy_A02g006364 (A0A445EA61), Ahy_A02g009564 (A0A445EHE3), Ahy_A02g009573 (A0A445EHF2), Ahy_A01g001006 (A0A445ELS7), Ahy_A01g001765 (A0A445EPL1), Ahy_A01g001766 (A0A445EPQ0), Ahy_A01g001767 (A0A445EPU2), Ahy_A01g002869 (A0A445ERX6), Ahy_A01g004808 (A0A445EX86), Ahy_A01g004843 (A0A445EXC1)
  [(1->4)-alpha-D-galacturonosyl methyl ester](n) + n H2O = [(1->4)-alpha-D-galacturonosyl](n) + n methanol + n H(+) [RHEA:22380]

Not placed at a step:
Other members. Genes: Ahy_Scaffold1g106831 (A0A444WSF3), Ahy_Scaffold1g107401 (A0A444WVK4), Ahy_B10g101768 (A0A444X0B3), Ahy_B10g101762 (A0A444X0D8), Ahy_B10g105444 (A0A444X806), Ahy_B10g105985 (A0A444X9E6), Ahy_B10g106206 (A0A444XA36), Ahy_B09g095633 (A0A444XFC2), Ahy_B09g099797 (A0A444XUQ8), Ahy_B07g087763 (A0A444YCW7), Ahy_B07g088807 (A0A444YFG8), Ahy_B07g088806 (A0A444YFI3), Ahy_B06g080569 (A0A444YIE2), Ahy_B06g082630 (A0A444YNQ0), Ahy_B06g084926 (A0A444YT29), Ahy_B05g075984 (A0A444Z2B6), Ahy_B05g075986 (A0A444Z2C8), Ahy_B05g075987 (A0A444Z2D2), Ahy_B05g076129 (A0A444Z2N6), Ahy_B05g077905 (A0A444Z5W3), Ahy_B05g079446 (A0A444ZA15), Ahy_B04g070241 (A0A444ZFP7), Ahy_B04g070236 (A0A444ZFQ8), Ahy_B04g070245 (A0A444ZFS4), Ahy_B04g070235 (A0A444ZFU2), Ahy_B04g072496 (A0A444ZND0), Ahy_B04g073340 (A0A444ZQ94), Ahy_B03g062614 (A0A444ZUQ7), Ahy_B03g063315 (A0A444ZWV9), Ahy_B03g068683 (A0A445AAH4), Ahy_B02g058098 (A0A445ADV2), Ahy_B02g059209 (A0A445AGA9), Ahy_B02g060620 (A0A445AIU0), Ahy_B01g052169 (A0A445ANP4), Ahy_B01g052229 (A0A445ANV3), Ahy_B01g054111 (A0A445ATA7), Ahy_B01g056058 (A0A445AXY6), Ahy_B01g056980 (A0A445AZY7), Ahy_A10g047062 (A0A445B1E7), Ahy_A10g047060 (A0A445B1I5), Ahy_A10g047252 (A0A445B204), Ahy_A10g047719 (A0A445B3E2), Ahy_A10g050459 (A0A445B9E1), Ahy_A10g050456 (A0A445B9G1), Ahy_A09g041985 (A0A445BEE0), Ahy_A09g045787 (A0A445BN47), Ahy_A09g045786 (A0A445BN59), Ahy_A09g045791 (A0A445BN70), Ahy_A08g039277 (A0A445BVT4), Ahy_A07g031167 (A0A445C315), Ahy_A07g031168 (A0A445C327), Ahy_A06g027063 (A0A445CMI9), Ahy_A06g027354 (A0A445CND8), Ahy_A06g028445 (A0A445CR51), Ahy_A06g029868 (A0A445CUG3), Ahy_A05g022465 (A0A445D0M5), Ahy_A05g025044 (A0A445D878), Ahy_A05g025720 (A0A445D9B0), Ahy_A04g017721 (A0A445DBY1), Ahy_A04g019847 (A0A445DGR0), Ahy_A03g010945 (A0A445DP28), Ahy_A03g010947 (A0A445DP30), Ahy_A03g013603 (A0A445DVT3), Ahy_A03g014003 (A0A445DWN9), Ahy_A02g005442 (A0A445E6M7), Ahy_A02g005527 (A0A445E7G8), Ahy_A02g005880 (A0A445E7Y9), Ahy_A02g006374 (A0A445E9G8), Ahy_A02g008054 (A0A445EEE8), Ahy_A01g000048 (A0A445EJ61), Ahy_A01g000766 (A0A445ELC4), Ahy_A01g002517 (A0A445EQV9), Ahy_A01g004627 (A0A445EWN3), Ahy_A01g004666 (A0A445EWS1)

Pathway: pectin degradation (glycan metabolism) in Arachis hypogaea.
